Cofactor and Prosthetic Group Biosynthesis in Xylophilus ampelinus CCH5 B3
Subsystem of EMBL GEMs Xylophilus ampelinus CCH5 B3, a genome-scale metabolic model of Xylophilus ampelinus CCH5 B3. It holds 137 reactions and 114 genes.
The model file names no subsystems; reactions are grouped by the subsystem or pathway that their identifiers have in BiGG, VMH, KEGG or MetaCyc, so a group may be only a fragment of its pathway.

1. Acyl-carrier protein synthase (ACPS1), EC 2.7.8.7
   Apoprotein + CoA → Acyl carrier protein + H+ + Adenosine 3',5'-bisphosphate  (cytosol)
   Genes: WP_066115101.1 or WP_083955031.1

2. 4-amino-4-deoxychorismate synthase (ADCS), EC 2.6.1.85
   Chorismate + L-Glutamine → 4-amino-4-deoxychorismate + L-Glutamate  (cytosol)

3. 4-aminobenzoate synthase (ADCL), EC 4.1.3.38
   4-amino-4-deoxychorismate → 4-Aminobenzoate + H+ + Pyruvate  (cytosol)
   Genes: WP_066121740.1

4. Dihydropteroate synthase (DHPS2), EC 2.5.1.15
   4-Aminobenzoate + 6-hydroxymethyl-dihydropterin pyrophosphate → Dihydropteroate + Diphosphate  (cytosol)
   Genes: WP_066121995.1

5. Dihydrofolate synthase (DHFS), EC 6.3.2.17
   ATP + Dihydropteroate + L-Glutamate → ADP + 7,8-Dihydrofolate + H+ + Phosphate  (cytosol)
   Genes: WP_066120765.1

6. Dihydrofolate reductase (DHFR), EC 1.5.1.3
   7,8-Dihydrofolate + H+ + NADPH ⇌ NADP+ + 5,6,7,8-Tetrahydrofolate  (cytosol)
   Genes: WP_066118418.1 or WP_066118722.1

7. 1-deoxy-D-xylulose 5-phosphate synthase (DXPS), EC 2.2.1.7
   Glyceraldehyde 3-phosphate + H+ + Pyruvate → CO2 + 1-deoxy-D-xylulose 5-phosphate  (cytosol)
   Genes: WP_066114219.1

8. 1-deoxy-D-xylulose reductoisomerase (DXPRIi), EC 1.1.1.267
   1-deoxy-D-xylulose 5-phosphate + H+ + NADPH → 2-C-methyl-D-erythritol 4-phosphate + NADP+  (cytosol)
   Genes: WP_066113242.1

9. 2-C-methyl-D-erythritol 4-phosphate cytidylyltransferase (MEPCT), EC 2.7.7.60
   2-C-methyl-D-erythritol 4-phosphate + CTP + H+ → 4-(cytidine 5'-diphospho)-2-C-methyl-D-erythritol + Diphosphate  (cytosol)
   Genes: WP_083955145.1

10. 4-(cytidine 5'-diphospho)-2-C-methyl-D-erythritol kinase (CDPMEK), EC 2.7.1.148
   4-(cytidine 5'-diphospho)-2-C-methyl-D-erythritol + ATP → 2-phospho-4-(cytidine 5'-diphospho)-2-C-methyl-D-erythritol + ADP + H+  (cytosol)
   Genes: WP_066114958.1

11. 2-C-methyl-D-erythritol 2,4-cyclodiphosphate synthase (MECDPS), EC 4.6.1.12
   2-phospho-4-(cytidine 5'-diphospho)-2-C-methyl-D-erythritol → 2-C-methyl-D-erythritol 2,4-cyclodiphosphate + CMP  (cytosol)
   Genes: WP_066117147.1

12. 2C-methyl-D-erythritol 2,4 cyclodiphosphate dehydratase (MECDPDH2)
   2-C-methyl-D-erythritol 2,4-cyclodiphosphate + NADH → 1-hydroxy-2-methyl-2-(E)-butenyl 4-diphosphate + H2O + NAD+  (cytosol)
   Genes: WP_066124010.1 or WP_066124068.1

13. 1-hydroxy-2-methyl-2-(E)-butenyl 4-diphosphate reductase (dmpp) (DMPPS), EC 1.17.1.2
   H+ + 1-hydroxy-2-methyl-2-(E)-butenyl 4-diphosphate + NADH → Dimethylallyl diphosphate + H2O + NAD+  (cytosol)
   Genes: WP_066116764.1 or WP_066118870.1

14. Dimethylallyltranstransferase (DMATT), EC 2.5.1.1
   Dimethylallyl diphosphate + Isopentenyl diphosphate → Geranyl diphosphate + Diphosphate  (cytosol)
   Genes: WP_066114222.1

15. Geranyltranstransferase (GRTT), EC 2.5.1.10
   Geranyl diphosphate + Isopentenyl diphosphate → Farnesyl diphosphate + Diphosphate  (cytosol)
   Genes: WP_066114222.1 or WP_066123860.1

16. Heme O synthase (HEMEOS), EC 2.5.1.-
   Farnesyl diphosphate + H2O + Protoheme → Heme O + Diphosphate  (cytosol)
   Genes: WP_066115510.1

17. Octaprenyl pyrophosphate synthase (OCTDPS), EC 2.5.1.90
   Farnesyl diphosphate + 5 Isopentenyl diphosphate → All-trans-Octaprenyl diphosphate + 5 Diphosphate  (cytosol)
   Genes: WP_066121859.1

18. 1,4-dihydroxy-2-naphthoate octaprenyltransferase (DHNAOT)
   1,4-Dihydroxy-2-naphthoate + All-trans-Octaprenyl diphosphate → 2-Demethylmenaquinone 8 + CO2 + H+ + Diphosphate  (cytosol)

19. S-adenosylmethione:2-demethylmenaquinone methyltransferase (AMMQT8_2)
   2-Demethylmenaquinone 8 + S-Adenosyl-L-methionine → S-Adenosyl-L-homocysteine + H+ + Menaquinone 8  (cytosol)
   Genes: WP_066113681.1 or WP_066123765.1

20. Hydroxybenzoate octaprenyltransferase (HBZOPT), EC 2.5.1.39
   4-Hydroxybenzoate + All-trans-Octaprenyl diphosphate → 3-Octaprenyl-4-hydroxybenzoate + Diphosphate  (cytosol)
   Genes: WP_066121413.1

21. Octaprenyl-hydroxybenzoate decarboxylase (OPHBDC), EC 4.1.1.98
   3-Octaprenyl-4-hydroxybenzoate + H+ → 2-Octaprenylphenol + CO2  (cytosol)

22. 2-Octaprenylphenol hydroxylase (OPHHX)
   2-Octaprenylphenol + 0.5 O2 → 2-Octaprenyl-6-hydroxyphenol  (cytosol)
   Genes: WP_066114706.1

23. Undecaprenyl diphosphate synthase (UDCPDPS), EC 2.5.1, 2.5.1.31, 2.5.1.
   Farnesyl diphosphate + 8 Isopentenyl diphosphate → 8 Diphosphate + Undecaprenyl diphosphate  (cytosol)
   Genes: WP_066113240.1

24. 1-hydroxy-2-methyl-2-(E)-butenyl 4-diphosphate reductase (ipdp) (IPDPS), EC 1.17.1.2
   H+ + 1-hydroxy-2-methyl-2-(E)-butenyl 4-diphosphate + NADH → H2O + Isopentenyl diphosphate + NAD+  (cytosol)
   Genes: WP_066116764.1 or WP_066118870.1

25. Pyridoxine 5'-phosphate synthase (PDX5PS)
   1-deoxy-D-xylulose 5-phosphate + NAD+ + O-Phospho-4-hydroxy-L-threonine → CO2 + H+ + 2 H2O + NADH + Pyridoxine 5'-phosphate + Phosphate  (cytosol)

26. Pyridoxine 5'-phosphate oxidase (PDX5POi), EC 1.4.3.5
   O2 + Pyridoxine 5'-phosphate → Hydrogen peroxide + Pyridoxal 5'-phosphate  (cytosol)
   Genes: WP_083955252.1 or WP_083955275.1

27. D-alanine transaminase (ALATA_D2)
   D-Alanine + Pyridoxal 5'-phosphate → Pyridoxamine 5'-phosphate + Pyruvate  (cytosol)
   Genes: WP_066122673.1

28. Pyridoxamine 5'-phosphate oxidase (PYAM5PO), EC 1.4.3.5
   H2O + O2 + Pyridoxamine 5'-phosphate → Hydrogen peroxide + Ammonium + Pyridoxal 5'-phosphate  (cytosol)
   Genes: WP_083955252.1 or WP_083955275.1

29. Alanine transaminase (ALATA_L2)
   L-Alanine + Pyridoxal 5'-phosphate → Pyridoxamine 5'-phosphate + Pyruvate  (cytosol)
   Genes: WP_066122673.1

30. Thiazole phosphate synthesis (THZPSN)
   ATP + L-Cysteine + 1-deoxy-D-xylulose 5-phosphate + L-Tyrosine → 4-Methyl-5-(2-phosphoethyl)-thiazole + L-Alanine + AMP + CO2 + H+ + H2O + Diphosphate + 4-Hydroxy-benzyl alcohol  (cytosol)
   Genes: WP_066117899.1 or WP_066123647.1 or WP_066123652.1

31. Thiamine-phosphate diphosphorylase (TMPPP), EC 2.5.1.3
   2-Methyl-4-amino-5-hydroxymethylpyrimidine diphosphate + 4-Methyl-5-(2-phosphoethyl)-thiazole + H+ → Diphosphate + Thiamin monophosphate  (cytosol)
   Genes: WP_066123655.1

32. Thiamine-phosphate kinase (TMPK), EC 2.7.4.16
   ATP + Thiamin monophosphate → ADP + Thiamine diphosphate  (cytosol)
   Genes: WP_066117899.1 or WP_066119419.1

33. Thiamin pyrophosphatase (TDP), EC 3.6.1.15
   H2O + Thiamine diphosphate → H+ + Phosphate + Thiamin monophosphate  (cytosol)
   Genes: WP_066120944.1

34. Acidphosphatase (THMDP), EC 3.1.3.2
   2 H2O + Thiamine diphosphate → H+ + 2 Phosphate + Thiamin  (cytosol)

35. Gamma-glutamylcysteine synthetase (GLUCYS), EC 6.3.2.2
   ATP + L-Cysteine + L-Glutamate → ADP + Gamma-L-Glutamyl-L-cysteine + H+ + Phosphate  (cytosol)
   Genes: WP_066114924.1

36. Glutathione synthetase (GTHS), EC 6.3.2.3
   ATP + Gamma-L-Glutamyl-L-cysteine + Glycine → ADP + Reduced glutathione + H+ + Phosphate  (cytosol)
   Genes: WP_066115159.1

37. Formaldehyde glutathione ligase (spontaneous) (FALGTHLs), EC 4.4.1.22
   Formaldehyde + Reduced glutathione ⇌ Hydroxymethylglutathione  (cytosol)
   Genes: none (spontaneous)

38. Formaldehyde dehydrogenase (FALDH2), EC 1.1.1, 1.1.1.284
   Hydroxymethylglutathione + NAD+ ⇌ S-Formylglutathione + H+ + NADH  (cytosol)
   Genes: WP_066113357.1

39. S-Formylglutathione hydralase (SFGTHi), EC 3.1.2.12
   S-Formylglutathione + H2O → Formate + Reduced glutathione + H+  (cytosol)
   Genes: WP_066120402.1

40. Glutathione oxidoreductase (GTHOr), EC 1.8.1.7
   Oxidized glutathione + H+ + NADPH ⇌ 2 Reduced glutathione + NADP+  (cytosol)
   Genes: WP_066118991.1

41. Glutamyl-tRNA synthetase (GLUTRS), EC 6.1.1.24
   ATP + L-Glutamate + TRNA (Glu) → AMP + L-Glutamyl-tRNA(Glu) + Diphosphate  (cytosol)
   Genes: WP_066119408.1

42. Glutamyl-tRNA reductase (GLUTRR), EC 1.2.1.70
   L-Glutamyl-tRNA(Glu) + H+ + NADPH → L-Glutamate 1-semialdehyde + NADP+ + TRNA (Glu)  (cytosol)
   Genes: WP_066121315.1

43. Glutamate-1-semialdehyde aminotransferase (G1SAT), EC 5.4.3.8
   L-Glutamate 1-semialdehyde ⇌ 5-Amino-4-oxopentanoate  (cytosol)

44. Porphobilinogen synthase (PPBNGS), EC 4.2.1.24
   2 5-Amino-4-oxopentanoate → H+ + 2 H2O + Porphobilinogen  (cytosol)
   Genes: WP_066121835.1

45. Hydroxymethylbilane synthase (HMBS), EC 4.3.1.8
   H2O + 4 Porphobilinogen → Hydroxymethylbilane + 4 Ammonium  (cytosol)
   Genes: WP_066123142.1

46. Uroporphyrinogen-III synthase (UPP3S), EC 4.2.1.75
   Hydroxymethylbilane → H2O + Uroporphyrinogen III  (cytosol)

47. Uroporphyrinogen decarboxylase (uroporphyrinogen III) (UPPDC1), EC 4.1.1.37
   4 H+ + Uroporphyrinogen III → 4 CO2 + Coproporphyrinogen III  (cytosol)
   Genes: WP_066117758.1

48. Coproporphyrinogen oxidase (O2 required) (CPPPGO), EC 1.3.3.3
   Coproporphyrinogen III + 2 H+ + O2 → 2 CO2 + 2 H2O + Protoporphyrinogen IX  (cytosol)
   Genes: WP_066120352.1

49. Protoporphyrinogen oxidase (aerobic) (PPPGO), EC 1.3.3.4
   1.5 O2 + Protoporphyrinogen IX → 3 H2O + Protoporphyrin  (cytosol)
   Genes: WP_066116977.1 or WP_066121837.1 or WP_083955413.1

50. Ferrochelatase (FCLT), EC 4.99.1.1
   Fe2+ + Protoporphyrin → 2 H+ + Protoheme  (cytosol)
   Genes: WP_083955085.1

51. Oxygen Independent coproporphyrinogen-III oxidase (CPPPGO2), EC 1.3.99.22
   2 S-Adenosyl-L-methionine + Coproporphyrinogen III → 2 CO2 + 2 5'-Deoxyadenosine + 2 L-Methionine + Protoporphyrinogen IX  (cytosol)
   Genes: WP_066114024.1 or WP_066116177.1

52. 5'-deoxyadenosine nuclosidase (5DOAN)
   5'-Deoxyadenosine + H2O → 5'-deoxyribose + Adenine  (cytosol)
   Genes: WP_066119347.1

53. O-Phospho-4-hydroxy-L-threonine:2-oxoglutarate aminotransferase (OHPBAT), EC 2.6.1.52
   L-Glutamate + 2-Oxo-3-hydroxy-4-phosphobutanoate ⇌ 2-Oxoglutarate + O-Phospho-4-hydroxy-L-threonine  (cytosol)
   Genes: WP_066121650.1

54. S-adenosylmethione:2-demthylmenaquinole methyltransferase (menaquinone 8) (AMMQLT8), EC 2.1.1.163
   2-Demethylmenaquinol 8 + S-Adenosyl-L-methionine → S-Adenosyl-L-homocysteine + H+ + Menaquinol 8  (cytosol)
   Genes: WP_066113681.1

55. 4-amino-2-methyl-5-phosphomethylpyrimidine synthetase (AMPMS)
   5-amino-1-(5-phospho-D-ribosyl)imidazole + H2O → 4-Amino-2-methyl-5-phosphomethylpyrimidine + 2 Formate + 4 H+  (cytosol)
   Genes: WP_066120723.1

56. Phosphomethylpyrimidine kinase (PMPK), EC 2.7.4.7
   4-Amino-2-methyl-5-phosphomethylpyrimidine + ATP → 2-Methyl-4-amino-5-hydroxymethylpyrimidine diphosphate + ADP  (cytosol)
   Genes: WP_066118696.1 or WP_066123655.1

57. 2-Methyl-4-amino-5-hydroxymethylpyrimidine diphosphatase (2MAHMP)
   2-Methyl-4-amino-5-hydroxymethylpyrimidine diphosphate + H2O → 4-Amino-2-methyl-5-phosphomethylpyrimidine + H+ + Phosphate  (cytosol)
   Genes: WP_066120944.1

58. 4-amino-2-methyl-5-phosphomethylpyrimidine synthetase (AMPMS2)
   5-amino-1-(5-phospho-D-ribosyl)imidazole + H2O + NAD+ → 4-Amino-2-methyl-5-phosphomethylpyrimidine + 2 Formate + 3 H+ + NADH  (cytosol)
   Genes: WP_066120723.1

59. L-aspartate oxidase (ASPO6), EC 1.4.3.16
   L-Aspartate + O2 → H+ + Hydrogen peroxide + Iminoaspartate  (cytosol)

60. Quinolinate synthase (QULNS), EC 2.5.1.72
   Dihydroxyacetone phosphate + Iminoaspartate → 2 H2O + Phosphate + Quinolinate  (cytosol)

61. Nicotinate-nucleotide diphosphorylase (carboxylating) (NNDPR), EC 2.4.2.19
   2 H+ + 5-Phospho-alpha-D-ribose 1-diphosphate + Quinolinate → CO2 + Nicotinate D-ribonucleotide + Diphosphate  (cytosol)

62. Biotin synthase (ala-L producing) (BTS2)
   L-Cysteine + Dethiobiotin → L-Alanine + Biotin + 2 H+  (cytosol)
   Genes: WP_083955483.1

63. Biotin synthase (BTS3r), EC 2.8.1.6
   Dethiobiotin + 2 Sulfur ⇌ Biotin + Hydrogen sulfide  (cytosol)

64. Biotin synthase (BTS4), EC 2.8.1.6
   S-Adenosyl-L-methionine + Dethiobiotin + Sulfur → Biotin + 5'-Deoxyadenosine + H+ + L-Methionine  (cytosol)
   Genes: WP_083955483.1

65. Cobinamide adenyltransferase (CBIAT), EC 2.5.1.17
   ATP + Cobinamide + H+ ⇌ Adenosyl cobinamide + Inorganic triphosphate  (cytosol)
   Genes: WP_066114471.1

66. Cob(I)alamin adenosyltransferase (CBLAT), EC 2.5.1.17
   ATP + Cob(I)alamin + H+ ⇌ Adenosylcobalamin + Inorganic triphosphate  (cytosol)
   Genes: WP_066114471.1

67. Cobinamide adenyltransferase (CBIAT_DELETE)
   ATP + Cobinamide + H2O → Adenosyl cobinamide + Phosphate + Diphosphate  (cytosol)
   Genes: WP_066114471.1

68. Cob(I)alamin adenosyltransferase (CBLAT_DELETE), EC 2.5.1.17
   ATP + Cob(I)alamin + H2O → Adenosylcobalamin + Phosphate + Diphosphate  (cytosol)
   Genes: WP_066114471.1

69. Cyclic pyranopterin monophosphate synthase (CPMPS), EC 4.1.99.18
   GTP + H2O → Cyclic pyranopterin monophosphate + Diphosphate  (cytosol)

70. Molybdopterin synthase (MPTS)
   Cyclic pyranopterin monophosphate + Cu2+ + 2 MoaD Protein with thiocarboxylate → 5 H+ + 2 MoaD Protein with carboxylate + Molybdopterin  (cytosol)
   Genes: WP_066120857.1 and WP_066120863.1

71. Molybdopterin synthase sulfurylase (MPTSS)
   ATP + H+ + MoaD Protein with carboxylate → MoaD Protein with bound AMP + Diphosphate  (cytosol)
   Genes: WP_066115693.1

72. MoaD sulfuration (nadh, assumed) (MOADSUx)
   IscS with bound sulfur + MoaD Protein with bound AMP + NADH → AMP + IscS sulfur acceptor protein + MoaD Protein with thiocarboxylate + NAD+  (cytosol)
   Genes: WP_066117880.1 and WP_066120857.1

73. ISC Cysteine desulfuration (ICYSDS)
   L-Cysteine + IscS sulfur acceptor protein → L-Alanine + IscS with bound sulfur  (cytosol)
   Genes: WP_066117880.1

74. ISC [2Fe-2S] regeneration (I2FE2SR)
   [2Fe-1S] desulfurated iron-sulfur cluster + IscS with bound sulfur + IscU scaffold protein → 4 H+ + IscS sulfur acceptor protein + IscU with bound [2Fe-2S] cluster  (cytosol)
   Genes: WP_066117878.1 and WP_066117880.1

75. ISC [2Fe-2S] Synthesis II (I2FE2SS2)
   FADH2 + 2 Fe2+ + 2 IscS with bound sulfur + IscU with bound [2Fe-2S] cluster → FAD + 6 H+ + 2 IscS sulfur acceptor protein + IscU with two bound [2Fe-2S] clusters  (cytosol)
   Genes: WP_066116055.1 and WP_066117878.1 and WP_066117880.1

76. ISC [4Fe-4S] Reduction (I4FE4SR)
   FADH2 + 2 H+ + IscU with two bound [2Fe-2S] clusters → FAD + IscU with bound [4Fe-4S] cluster  (cytosol)
   Genes: WP_066117878.1

77. ISC [4Fe-4S] Transfer (I4FE4ST)
   4 H+ + IscU with bound [4Fe-4S] cluster → [4Fe-4S] iron-sulfur cluster + IscU scaffold protein  (cytosol)
   Genes: WP_066117876.1 and WP_066117878.1

78. Lipoate synthase (LIPOS)
   [4Fe-4S] iron-sulfur cluster + 2 S-Adenosyl-L-methionine + H+ + NAD+ + Octanoate (protein bound) → [2Fe-2S] iron-sulfur cluster + 2 5'-Deoxyadenosine + 2 Fe2+ + Lipoate (protein bound) + 2 L-Methionine + NADH  (cytosol)
   Genes: WP_066118804.1

79. Biotin synthase (BTS5)
   [2Fe-2S] iron-sulfur cluster + S-Adenosyl-L-methionine + Dethiobiotin → [2Fe-1S] desulfurated iron-sulfur cluster + Biotin + 5'-Deoxyadenosine + H+ + L-Methionine  (cytosol)
   Genes: WP_083955483.1

80. ISC [2Fe-2S] Transfer (I2FE2ST)
   4 H+ + IscU with bound [2Fe-2S] cluster → [2Fe-2S] iron-sulfur cluster + IscU scaffold protein  (cytosol)
   Genes: WP_066117876.1 and WP_066117878.1

81. Molybdopterin adenylyltransferase (MPTAT), EC 2.7.7.75
   ATP + H+ + Molybdopterin → Adenylated molybdopterin + Diphosphate  (cytosol)
   Genes: WP_083955225.1

82. Bis-molybdenum cofactor synthase (BMOCOS)
   Molybdenum cofactor + Adenylated molybdopterin → AMP + Bis-molybdenum cofactor + Cu2+  (cytosol)
   Genes: WP_066120856.1

83. Bis-molybdopterin guanine dinucleotide synthase (single GDP) (BMOGDS1)
   Bis-molybdenum cofactor + GTP + H+ → Bis-molybdopterin mono-guanine dinucleotide + Diphosphate  (cytosol)
   Genes: WP_066120854.1 or WP_066122097.1 or (WP_066120854.1 and WP_066122097.1)

84. Bis-molybdopterin guanine dinucleotide synthase (BMOGDS2)
   Bis-molybdopterin mono-guanine dinucleotide + GTP + H+ → Bis-molybdopterin guanine dinucleotide + Diphosphate  (cytosol)
   Genes: WP_066120854.1 or WP_066122097.1 or (WP_066120854.1 and WP_066122097.1)

85. Molybdenum cofactor synthase (MOCOS)
   2 H+ + Molybdate + Adenylated molybdopterin → AMP + Cu2+ + H2O + Molybdenum cofactor  (cytosol)
   Genes: WP_066120856.1

86. 3,4-Dihydroxy-2-butanone-4-phosphate synthase (DB4PS), EC 4.1.99.12
   D-Ribulose 5-phosphate → 3,4-dihydroxy-2-butanone 4-phosphate + Formate + H+  (cytosol)
   Genes: WP_066114764.1 or WP_066121454.1

87. Riboflavin synthase (RBFSa), EC 2.5.1.78
   4-(1-D-Ribitylamino)-5-aminouracil + 3,4-dihydroxy-2-butanone 4-phosphate → 6,7-Dimethyl-8-(1-D-ribityl)lumazine + 2 H2O + Phosphate  (cytosol)
   Genes: WP_066114762.1 or WP_066119735.1

88. Riboflavin synthase (RBFSb), EC 2.5.1.9
   2 6,7-Dimethyl-8-(1-D-ribityl)lumazine → 4-(1-D-Ribitylamino)-5-aminouracil + Riboflavin  (cytosol)
   Genes: WP_066114762.1 or WP_083954954.1

89. Riboflavin kinase (RBFK), EC 2.7.1.26
   ATP + Riboflavin → ADP + FMN + H+  (cytosol)
   Genes: WP_066119774.1

90. FMN adenylyltransferase (FMNAT), EC 2.7.7.2
   ATP + FMN + H+ → FAD + Diphosphate  (cytosol)
   Genes: WP_066119774.1

91. FMN reductase (FMNRx), EC 1.5.1.42
   FMN + H+ + NADH → Reduced FMN + NAD+  (cytosol)
   Genes: WP_066117771.1 or WP_066120791.1 or WP_083954889.1

92. FMN reductase (FMNRx2), EC 1.5.1.39
   FMN + H+ + NADPH → Reduced FMN + NADP+  (cytosol)
   Genes: WP_066117771.1 or WP_066120791.1

93. 1,4-dihydroxy-2-napthoyl-CoA synthase (DHNCOAS)
   H+ + O-Succinylbenzoyl-CoA → 1,4-dihydroxy-2-napthoyl-CoA + H2O  (cytosol)
   Genes: WP_066116725.1

94. 1,4-dihydroxy-2-napthoyl-CoA thioesterase (DHNCOAT)
   1,4-dihydroxy-2-napthoyl-CoA + H2O → CoA + 1,4-Dihydroxy-2-naphthoate + H+  (cytosol)
   Genes: WP_066114755.1

95. Erythrose 4-phosphate dehydrogenase (E4PD), EC 1.2.1.72
   D-Erythrose 4-phosphate + H2O + NAD+ ⇌ 4-Phospho-D-erythronate + 2 H+ + NADH  (cytosol)
   Genes: WP_066121728.1

96. Erythronate 4-phosphate (4per) dehydrogenase (PERD), EC 1.1.1.290
   4-Phospho-D-erythronate + NAD+ ⇌ H+ + NADH + 2-Oxo-3-hydroxy-4-phosphobutanoate  (cytosol)

97. GDP diphosphokinase (GDPDPK), EC 2.7.6.5
   ATP + GDP → AMP + H+ + Guanosine 3',5'-bis(diphosphate)  (cytosol)
   Genes: WP_066116190.1 or WP_083955146.1

98. Guanosine-3',5'-bis(diphosphate) 3'-diphosphatase (PPGPPDP), EC 3.1.7.2
   H2O + Guanosine 3',5'-bis(diphosphate) → GDP + Diphosphate  (cytosol)
   Genes: WP_066116190.1

99. Glutathione hydralase (periplasmic) (GTHRDHpp), EC 3.4.19, 3.4.19.13
   Reduced glutathione + H2O → Cys-Gly + L-Glutamate  (periplasm)
   Genes: WP_066121638.1

100. GTP cyclohydrolase I (GTPCI), EC 3.5.4.16
   GTP + H2O → 2-Amino-4-hydroxy-6-(erythro-1,2,3-trihydroxypropyl)dihydropteridine triphosphate + Formate + H+  (cytosol)
   Genes: WP_066115444.1

101. Dihydroneopterin triphosphate pyrophosphatase (DNTPPA), EC 3.6.1.67
   2-Amino-4-hydroxy-6-(erythro-1,2,3-trihydroxypropyl)dihydropteridine triphosphate + H2O → Dihydroneopterin monophosphate + H+ + Diphosphate  (cytosol)
   Genes: WP_066115430.1 or WP_066115602.1 or WP_066117437.1 or WP_066121858.1 or WP_066122575.1 or WP_083954966.1

102. Dihydroneopterin monophosphate dephosphorylase (DNMPPA), EC 3.6.1.-
   Dihydroneopterin monophosphate + H2O → Dihydroneopterin + Phosphate  (cytosol)
   Genes: WP_066115602.1 or WP_066121858.1 or WP_066122575.1 or WP_083954966.1

103. Dihydroneopterin aldolase reversible (DHNPA2r), EC 4.1.2.25
   Dihydroneopterin ⇌ 6-hydroxymethyl dihydropterin + Glycolaldehyde  (cytosol)
   Genes: WP_066119975.1

104. 6-hydroxymethyl-dihydropterin pyrophosphokinase (HPPK2), EC 2.7.6.3
   6-hydroxymethyl dihydropterin + ATP → 6-hydroxymethyl-dihydropterin pyrophosphate + AMP + H+  (cytosol)
   Genes: WP_066117926.1

105. GTP cyclohydrolase II (25drapp) (GTPCII2), EC 3.5.4.25
   GTP + 3 H2O → 2,5-Diamino-6-(ribosylamino)-4-(3H)-pyrimidinone 5'-phosphate + Formate + 2 H+ + Diphosphate  (cytosol)

106. Diaminohydroxyphosphoribosylaminopryrimidine deaminase (25drapp) (DHPPDA2), EC 3.5.4.26
   2,5-Diamino-6-(ribosylamino)-4-(3H)-pyrimidinone 5'-phosphate + H+ + H2O → 5-Amino-6-(5'-phosphoribosylamino)uracil + Ammonium  (cytosol)
   Genes: WP_066119118.1

107. 5-amino-6-(5-phosphoribosylamino)uracil reductase (APRAUR), EC 1.1.1.193
   5-Amino-6-(5'-phosphoribosylamino)uracil + H+ + NADPH → 5-Amino-6-(5'-phosphoribitylamino)uracil + NADP+  (cytosol)
   Genes: WP_066119118.1

108. Pyrimidine phosphatase (PMDPHT), EC 3.1.3.-
   5-Amino-6-(5'-phosphoribitylamino)uracil + H2O → 4-(1-D-Ribitylamino)-5-aminouracil + Phosphate  (cytosol)

109. GTP diphosphokinase (GTPDPK), EC 2.7.6.5
   ATP + GTP → AMP + Guanosine 3'-diphosphate 5'-triphosphate + H+  (cytosol)
   Genes: WP_083955146.1

110. Guanosine 3'-diphosphate 5'-triphosphate 3'-diphosphatase (GDPTPDP), EC 3.1.7.2
   Guanosine 3'-diphosphate 5'-triphosphate + H2O → GTP + Diphosphate  (cytosol)
   Genes: WP_066116190.1

111. Guanosine-5'-triphosphate,3'-diphosphate diphosphatase (GTPDPDP), EC 3.6.1.40
   Guanosine 3'-diphosphate 5'-triphosphate + H2O → H+ + Phosphate + Guanosine 3',5'-bis(diphosphate)  (cytosol)
   Genes: WP_066116101.1

112. Hydroxyethylthiazole kinase (HETZK), EC 2.7.1.50
   4-Methyl-5-(2-hydroxyethyl)-thiazole + ATP → 4-Methyl-5-(2-phosphoethyl)-thiazole + ADP + H+  (cytosol)

113. Hydroxymethylpyrimidine kinase (ATP) (HMPK1), EC 2.7.1.49
   4-Amino-5-hydroxymethyl-2-methylpyrimidine + ATP → 4-Amino-2-methyl-5-phosphomethylpyrimidine + ADP + H+  (cytosol)
   Genes: WP_066118696.1 or WP_066123655.1

114. Isochorismate synthase (ICHORS), EC 5.4.4.2
   Chorismate ⇌ Isochorismate  (cytosol)

115. Isochorismatase (ICHORT), EC 3.3.2.1
   H2O + Isochorismate → 2,3-Dihydro-2,3-dihydroxybenzoate + Pyruvate  (cytosol)

116. 2,3-dihydro-2,3-dihydroxybenzoate dehydrogenase (DHBD), EC 1.3.1.28
   2,3-Dihydro-2,3-dihydroxybenzoate + NAD+ ⇌ 2,3-Dihydroxybenzoate + H+ + NADH  (cytosol)
   Genes: WP_066114352.1 or WP_066123590.1

117. 2,3-dihydroxybenzoate adenylate synthase (DHBS), EC 2.7.7.58
   2,3-Dihydroxybenzoate + ATP + H+ → (2,3-Dihydroxybenzoyl)adenylate + Diphosphate  (cytosol)

118. Enterochelin synthase (ENTCS_1)
   3 (2,3-Dihydroxybenzoyl)adenylate + 3 L-seryl-AMP → 6 AMP + Enterochelin + 6 H+  (cytosol)

119. Lipoyl(octanoyl) transferase (LIPOCT)
   H+ + Octanoyl-ACP (n-C8:0ACP) → Acyl carrier protein + Octanoate (protein bound)  (cytosol)
   Genes: WP_083955242.1

120. 3-methyl-2-oxobutanoate hydroxymethyltransferase (MOHMT), EC 2.1.2.11
   3-Methyl-2-oxobutanoate + H2O + 5,10-Methylenetetrahydrofolate → 2-Dehydropantoate + 5,6,7,8-Tetrahydrofolate  (cytosol)

121. 2-dehydropantoate 2-reductase (DPR), EC 1.1.1.169
   2-Dehydropantoate + H+ + NADPH → NADP+ + (R)-Pantoate  (cytosol)
   Genes: WP_066114289.1 or WP_066118012.1

122. Pantothenate synthase (PANTS), EC 6.3.2.1
   Beta-Alanine + ATP + (R)-Pantoate → AMP + H+ + (R)-Pantothenate + Diphosphate  (cytosol)

123. Pantothenate kinase (PNTK), EC 2.7.1.33
   ATP + (R)-Pantothenate → D-4'-Phosphopantothenate + ADP + H+  (cytosol)
   Genes: WP_066117471.1

124. Phosphopantothenate-cysteine ligase (PPNCL2), EC 6.3.2.5
   D-4'-Phosphopantothenate + CTP + L-Cysteine → N-((R)-4-Phosphopantothenoyl)-L-cysteine + CMP + H+ + Diphosphate  (cytosol)
   Genes: WP_066114171.1

125. Phosphopantothenoylcysteine decarboxylase (PPCDC), EC 4.1.1.36
   N-((R)-4-Phosphopantothenoyl)-L-cysteine + H+ → CO2 + Pantetheine 4'-phosphate  (cytosol)
   Genes: WP_066114171.1

126. Pantetheine-phosphate adenylyltransferase (PTPATi), EC 2.7.7.3
   ATP + H+ + Pantetheine 4'-phosphate → Dephospho-CoA + Diphosphate  (cytosol)
   Genes: WP_066116837.1

127. Dephospho-CoA kinase (DPCOAK), EC 2.7.1.24
   ATP + Dephospho-CoA → ADP + CoA + H+  (cytosol)
   Genes: WP_083954970.1

128. NAD diphosphatase (NADDP), EC 3.6.1.9
   H2O + NAD+ → AMP + 2 H+ + NMN  (cytosol)
   Genes: WP_066118059.1 or WP_066121525.1

129. Nicotinamide-nucleotide adenylyltransferase (NMNAT), EC 2.7.7.18
   ATP + H+ + NMN → NAD+ + Diphosphate  (cytosol)
   Genes: WP_066117066.1

130. NAD kinase (NADK), EC 2.7.1.23
   ATP + NAD+ → ADP + H+ + NADP+  (cytosol)
   Genes: WP_066116217.1

131. NAD nucleosidase (NADN), EC 3.5.1.-
   H2O + NAD+ → ADPribose + H+ + Nicotinamide  (cytosol)

132. Nicotinamidase (NNAM), EC 3.5.1.19
   H2O + Nicotinamide → Nicotinate + Ammonium  (cytosol)
   Genes: WP_066113283.1 or WP_066113666.1

133. Nicotinic acid mononucleotide pyrophosphorylase (NAMNPP), EC 6.3.4.21
   ATP + H2O + Nicotinate + 5-Phospho-alpha-D-ribose 1-diphosphate → ADP + Nicotinate D-ribonucleotide + Phosphate + Diphosphate  (cytosol)
   Genes: WP_066115687.1

134. NAD synthase (nh3) (NADS1), EC 6.3.1.5
   ATP + Deamino-NAD+ + Ammonium → AMP + H+ + NAD+ + Diphosphate  (cytosol)
   Genes: WP_083955018.1

135. Naphthoate synthase (NPHS), EC 4.1.3.36
   O-Succinylbenzoyl-CoA → CoA + 1,4-Dihydroxy-2-naphthoate  (cytosol)
   Genes: WP_066116725.1

136. Ribosylnicotinamide kinase (RNMK), EC 2.7.1.22
   ATP + N Ribosylnicotinamide C11H15N2O5 → ADP + H+ + NMN  (cytosol)
   Genes: WP_083955523.1

137. (L-seryl)adenylate synthase (SERASr)
   ATP + H+ + L-Serine ⇌ Diphosphate + L-seryl-AMP  (cytosol)
   Genes: WP_066119747.1